# Valine, leucine and isoleucine biosynthesis - Staphylococcus simiae
KEGG pathway ssim00290
Organism: Staphylococcus simiae (Prokaryotes > Bacteria > Bacilli > Staphylococcus)
Projected from a reference pathway through KEGG orthologs, so not all of it need apply to this organism.
Class: Metabolism > Amino acid metabolism

Valine/isoleucine biosynthesis, pyruvate => valine / 2-oxobutanoate => isoleucine (module M00019, complete in this genome)
(1) Pyruvate => (S)-2-Acetolactate. (S)-2-Acetolactate + CO2 <=> 2 Pyruvate (R00226, EC 2.2.1.6). Catalysed by acetolactate synthase I/II/III large subunit: ilvB (SAMEA4384339_1889); acetolactate synthase I/III small subunit: SAMEA4384339_1890.
(2) (S)-2-Acetolactate <=> 3-Hydroxy-3-methyl-2-oxobutanoic acid (R05071, EC 1.1.1.86). Catalysed by ketol-acid reductoisomerase: ilvC (SAMEA4384339_1891).
(3) 3-Hydroxy-3-methyl-2-oxobutanoic acid <=> (R)-2,3-Dihydroxy-3-methylbutanoate. (R)-2,3-Dihydroxy-3-methylbutanoate + NADP+ <=> 3-Hydroxy-3-methyl-2-oxobutanoic acid + NADPH + H+ (R04440, EC 1.1.1.86). Catalysed by ketol-acid reductoisomerase: ilvC.
* Alternative to steps 2-3: (S)-2-Acetolactate => (R)-2,3-Dihydroxy-3-methylbutanoate. (R)-2,3-Dihydroxy-3-methylbutanoate + NADP+ <=> (S)-2-Acetolactate + NADPH + H+ (R04439, EC 1.1.1.86). Catalysed by ketol-acid reductoisomerase: ilvC.
(4) (R)-2,3-Dihydroxy-3-methylbutanoate => 3-Methyl-2-oxobutanoic acid. (R)-2,3-Dihydroxy-3-methylbutanoate <=> 3-Methyl-2-oxobutanoic acid + H2O (R04441, EC 4.2.1.9). Catalysed by dihydroxy-acid dehydratase: ilvD (SAMEA4384339_1888).
(5) 3-Methyl-2-oxobutanoic acid => L-Valine. L-Valine + 2-Oxoglutarate <=> 3-Methyl-2-oxobutanoic acid + L-Glutamate (R01214, EC 2.6.1.42). Catalysed by branched-chain amino acid aminotransferase: ilvE (SAMEA4384339_0506).
(6) New starting compound: 2-Oxobutanoate => (S)-2-Aceto-2-hydroxybutanoate. Pyruvate + 2-Oxobutanoate <=> (S)-2-Aceto-2-hydroxybutanoate + CO2 (R08648, EC 2.2.1.6). Catalysed by acetolactate synthase I/II/III large subunit: ilvB; acetolactate synthase I/III small subunit: SAMEA4384339_1890.
(7) (S)-2-Aceto-2-hydroxybutanoate <=> (R)-3-Hydroxy-3-methyl-2-oxopentanoate (R05069, EC 1.1.1.86). Catalysed by ketol-acid reductoisomerase: ilvC.
(8) (R)-3-Hydroxy-3-methyl-2-oxopentanoate <=> (R)-2,3-Dihydroxy-3-methylpentanoate. (R)-2,3-Dihydroxy-3-methylpentanoate + NADP+ <=> (R)-3-Hydroxy-3-methyl-2-oxopentanoate + NADPH + H+ (R05068, EC 1.1.1.86). Catalysed by ketol-acid reductoisomerase: ilvC.
(9) (R)-2,3-Dihydroxy-3-methylpentanoate => (S)-3-Methyl-2-oxopentanoic acid. (R)-2,3-Dihydroxy-3-methylpentanoate <=> (S)-3-Methyl-2-oxopentanoic acid + H2O (R05070, EC 4.2.1.9). Catalysed by dihydroxy-acid dehydratase: ilvD.
(10) (S)-3-Methyl-2-oxopentanoic acid => L-Isoleucine. L-Isoleucine + 2-Oxoglutarate <=> (S)-3-Methyl-2-oxopentanoic acid + L-Glutamate (R02199, EC 2.6.1.42). Catalysed by branched-chain amino acid aminotransferase: ilvE.

Leucine biosynthesis, 2-oxoisovalerate => 2-oxoisocaproate (module M00432, complete in this genome)
(1) 3-Methyl-2-oxobutanoic acid + Acetyl-CoA => alpha-Isopropylmalate. alpha-Isopropylmalate + CoA <=> Acetyl-CoA + 3-Methyl-2-oxobutanoic acid + H2O (R01213, EC 2.3.3.13). Catalysed by 2-isopropylmalate synthase: leuA (SAMEA4384339_1892).
(2) alpha-Isopropylmalate <=> (2R,3S)-3-Isopropylmalate. alpha-Isopropylmalate <=> 2-Isopropylmaleate + H2O (R03968, EC 4.2.1.33). Catalysed by 3-isopropylmalate/(R)-2-methylmalate dehydratase large subunit: leuC (SAMEA4384339_1894); 3-isopropylmalate/(R)-2-methylmalate dehydratase small subunit: leuD (SAMEA4384339_1895). Then: (2R,3S)-3-Isopropylmalate <=> 2-Isopropylmaleate + H2O (R04001, EC 4.2.1.33). Catalysed by 3-isopropylmalate/(R)-2-methylmalate dehydratase large subunit: leuC; 3-isopropylmalate/(R)-2-methylmalate dehydratase small subunit: leuD.
(3) (2R,3S)-3-Isopropylmalate => 4-Methyl-2-oxopentanoate. (2R,3S)-3-Isopropylmalate + NAD+ <=> (2S)-2-Isopropyl-3-oxosuccinate + NADH + H+ (R04426, EC 1.1.1.85). Catalysed by 3-isopropylmalate dehydrogenase: leuB (SAMEA4384339_1893). Then: 4-Methyl-2-oxopentanoate + CO2 <=> (2S)-2-Isopropyl-3-oxosuccinate (R01652). Non-enzymatic.

Isoleucine biosynthesis, pyruvate => 2-oxobutanoate (module M00535, partly present)
(1) Pyruvate => (R)-2-Methylmalate. Reaction R07399. No gene is listed for this step.
(2) (R)-2-Methylmalate => 2-Methylmaleate. (R)-2-Methylmalate <=> 2-Methylmaleate + H2O (R03896, EC 4.2.1.35). Catalysed by 3-isopropylmalate/(R)-2-methylmalate dehydratase large subunit: leuC; 3-isopropylmalate/(R)-2-methylmalate dehydratase small subunit: leuD.
(3) 2-Methylmaleate => D-erythro-3-Methylmalate. 2-Methylmaleate + H2O <=> D-erythro-3-Methylmalate (R03898, EC 4.2.1.35). Catalysed by 3-isopropylmalate/(R)-2-methylmalate dehydratase large subunit: leuC; 3-isopropylmalate/(R)-2-methylmalate dehydratase small subunit: leuD.
(4) D-erythro-3-Methylmalate => 2-Oxobutanoate. 2-Oxobutanoate + CO2 + NADH + H+ <=> D-erythro-3-Methylmalate + NAD+ (R00994, EC 1.1.1.85). Catalysed by 3-isopropylmalate dehydrogenase: leuB.

Further reactions
* L-Threonine => 2-Oxobutanoate. L-Threonine <=> 2-Oxobutanoate + Ammonia (R00996, EC 4.3.1.19). Catalysed by threonine dehydratase: ilvA (SAMEA4384339_1896), tdcB (SAMEA4384339_0161).
* L-Leucine <=> 4-Methyl-2-oxopentanoate. L-Leucine + 2-Oxoglutarate <=> 4-Methyl-2-oxopentanoate + L-Glutamate (R01090, EC 2.6.1.42). Catalysed by branched-chain amino acid aminotransferase: ilvE.

Modules complete in this genome
* Valine/isoleucine biosynthesis, pyruvate => valine / 2-oxobutanoate => isoleucine (M00019)
* Isoleucine biosynthesis, threonine => 2-oxobutanoate => isoleucine (M00570)
* Leucine biosynthesis, 2-oxoisovalerate => 2-oxoisocaproate (M00432)
